Organism: Actinomadura spongiicola. Proteins placed by automatic annotation (unreviewed entries).

Sub-pathway: D-alanine from L-alanine
Step 1 of 1: alanine racemase (EC 5.1.1.1). Genes: alr (D0T12_20375, A0A372GEC1), alr (D0T12_06255, A0A372GLF7)
  L-alanine = D-alanine [RHEA:20249]

Pathway: D-alanine biosynthesis (amino-acid biosynthesis) in Actinomadura spongiicola.
